Ornithine biosynthesis

Organism: Pisum sativum
Source: Plant Reactome R-PSA-1119539; GO: L-ornithine biosynthetic process (GO:0006592)

Inferred computationally, by protein orthology, from the curated rice pathway; names of forms and residue numbers follow that pathway's proteins.

Parent pathway: Amino acid biosynthesis

Steps in order:

1. L-Glu converts to NAcGlu
Equation: L-Glu + Ac-CoA → NAcGlu + CoA-SH
Location: plastid stroma
Catalyst: Psat2g171720, L-glutamate N-acetyltransferase activity, acting on acetyl-CoA as donor (EC 2.3.1.1)
Where:
  L-Glu = L-glutamate(1-)
  Ac-CoA = acetyl-CoA(4-)
  NAcGlu = N-acetyl-L-glutamic acid
  CoA-SH = coenzyme A(4-)
Next: step 2

2. Conversion of NAcGlu to N-acetylglutamyl phosphate
Equation: NAcGlu + ATP → N-acetylglutamyl-phosphate + ADP
Location: plastid stroma
Catalyst: Psat5g026120, acetylglutamate kinase activity (EC 2.7.2.8)
Where:
  N-acetylglutamyl-phosphate = N-acetyl-L-gamma-glutamyl phosphate
Next: step 3

3. Conversion of N-acetylglutamyl phosphate to N-acetyl-L-glutamate-5-semialdehyde
Equation: N-acetylglutamyl-phosphate + NADPH → N-acetyl-L-glutamate 5-semialdehyde + NADP+ + Pi
Location: plastid stroma
Catalyst: Psat6g096120, N-acetyl-gamma-glutamyl-phosphate reductase (NADP+) activity (EC 1.2.1.38)
Where:
  N-acetyl-L-glutamate 5-semialdehyde = 2-acetamido-5-oxopentanoic acid
Next: step 4

4. Conversion of L-Glu to N-acetyl-L-ornithine
Equation: L-Glu + N-acetyl-L-glutamate 5-semialdehyde → N-acetyl-L-ornithine + 2OG
Location: plastid stroma
Catalyst: Psat0s4940g0120, aspartate-semialdehyde dehydrogenase (NADP+) activity (EC 1.2.1.11)
Where:
  N-acetyl-L-ornithine = N(2)-acetyl-L-ornithine
  2OG = 2-oxoglutarate(2-)
Next: step 5
Leads on, in another pathway, to: Synthesis of L-Ornithine catalyzed by acetyltransferase (in Arginine biosynthesis)

5. Synthesis of L-Ornithine catalyzed by deacetylase
Equation: N-acetyl-L-ornithine + H2O → L-Orn + CH3COO-
Location: plastid stroma
Catalyst: Homologues of Acetylornithine deacetylase, acetylornithine deacetylase activity (EC 3.5.1.16)
Where:
  L-Orn = L-ornithinium(1+)
  CH3COO- = acetic acid
  Homologues of Acetylornithine deacetylase = any of Psat2g173240, Psat2g173320
Leads on, in another pathway, to: ornithine carbamoyltransferase (in Proline biosynthesis V (from arginine)); Conversion of L-Ornithine to L-citrulline (in Arginine biosynthesis); ornithine carbamoyltransferase (L-ornithine to L-citrulline) (in Citrulline biosynthesis)

Participating genes (6): Psat0s4940g0120, Psat2g171720, Psat2g173240, Psat2g173320, Psat5g026120, Psat6g096120